Peptide metabolism in Klebsiella michiganensis 10 5250
Subsystem of AGORA2 Klebsiella michiganensis 10 5250, a genome-scale metabolic model of Klebsiella michiganensis 10 5250, version 2.01. It holds 18 reactions and 8 genes.
Reactions are grouped by the subsystem they have in other AGORA2 strains.

1. Hydrolysis of L-alanyl-L-aspartate, EC 3.4.11.23
   L-alanyl-L-aspartate + H2O <-> L-alanine + L-aspartate  (cytoplasm)
   Genes: Klebsiella_michiganensis_10_5250__.RAST.CDS.4395 or Klebsiella_michiganensis_10_5250__.RAST.CDS.480 or Klebsiella_michiganensis_10_5250__.RAST.CDS.3977 or Klebsiella_michiganensis_10_5250__.RAST.CDS.424 or Klebsiella_michiganensis_10_5250__.RAST.CDS.5330 or Klebsiella_michiganensis_10_5250__.RAST.CDS.4460 or Klebsiella_michiganensis_10_5250__.RAST.CDS.5219 or Klebsiella_michiganensis_10_5250__.RAST.CDS.2007 or Klebsiella_michiganensis_10_5250__.RAST.CDS.5219

2. Hydrolysis of L-alanyl-L-glutamine, EC 3.4.11.23
   L-alanyl-L-glutamine + H2O <-> L-alanine + L-glutamine  (cytoplasm)
   Genes: Klebsiella_michiganensis_10_5250__.RAST.CDS.4395 or Klebsiella_michiganensis_10_5250__.RAST.CDS.480 or Klebsiella_michiganensis_10_5250__.RAST.CDS.424 or Klebsiella_michiganensis_10_5250__.RAST.CDS.3977 or Klebsiella_michiganensis_10_5250__.RAST.CDS.5330 or Klebsiella_michiganensis_10_5250__.RAST.CDS.4460 or Klebsiella_michiganensis_10_5250__.RAST.CDS.5219 or Klebsiella_michiganensis_10_5250__.RAST.CDS.2007 or Klebsiella_michiganensis_10_5250__.RAST.CDS.5219

3. Hydrolysis of L-alanyl-L-glutamate, EC 3.4.11.23
   L-alanyl-L-glutamate + H2O <-> L-alanine + L-glutamate  (cytoplasm)
   Genes: Klebsiella_michiganensis_10_5250__.RAST.CDS.480 or Klebsiella_michiganensis_10_5250__.RAST.CDS.4395 or Klebsiella_michiganensis_10_5250__.RAST.CDS.424 or Klebsiella_michiganensis_10_5250__.RAST.CDS.3977 or Klebsiella_michiganensis_10_5250__.RAST.CDS.5330 or Klebsiella_michiganensis_10_5250__.RAST.CDS.4460 or Klebsiella_michiganensis_10_5250__.RAST.CDS.5219 or Klebsiella_michiganensis_10_5250__.RAST.CDS.2007 or Klebsiella_michiganensis_10_5250__.RAST.CDS.5219

4. Hydrolysis of L-alanylglycine, EC 3.4.11.23
   L-alanylglycine + H2O <-> L-alanine + Glycine  (cytoplasm)
   Genes: Klebsiella_michiganensis_10_5250__.RAST.CDS.480 or Klebsiella_michiganensis_10_5250__.RAST.CDS.4395 or Klebsiella_michiganensis_10_5250__.RAST.CDS.3977 or Klebsiella_michiganensis_10_5250__.RAST.CDS.424 or Klebsiella_michiganensis_10_5250__.RAST.CDS.5330 or Klebsiella_michiganensis_10_5250__.RAST.CDS.4460 or Klebsiella_michiganensis_10_5250__.RAST.CDS.5219 or Klebsiella_michiganensis_10_5250__.RAST.CDS.2007 or Klebsiella_michiganensis_10_5250__.RAST.CDS.5219

5. Hydrolysis of L-alanyl-L-histidine, EC 3.4.11.23
   L-alanyl-L-histidine + H2O <-> L-alanine + L-histidine  (cytoplasm)
   Genes: Klebsiella_michiganensis_10_5250__.RAST.CDS.4395 or Klebsiella_michiganensis_10_5250__.RAST.CDS.480 or Klebsiella_michiganensis_10_5250__.RAST.CDS.3977 or Klebsiella_michiganensis_10_5250__.RAST.CDS.424 or Klebsiella_michiganensis_10_5250__.RAST.CDS.5330 or Klebsiella_michiganensis_10_5250__.RAST.CDS.4460 or Klebsiella_michiganensis_10_5250__.RAST.CDS.5219 or Klebsiella_michiganensis_10_5250__.RAST.CDS.2007 or Klebsiella_michiganensis_10_5250__.RAST.CDS.5219

6. Hydrolysis of L-alanyl-L-leucine, EC 3.4.11.23
   L-alanyl-L-leucine + H2O <-> L-alanine + L-leucine  (cytoplasm)
   Genes: Klebsiella_michiganensis_10_5250__.RAST.CDS.4395 or Klebsiella_michiganensis_10_5250__.RAST.CDS.480 or Klebsiella_michiganensis_10_5250__.RAST.CDS.3977 or Klebsiella_michiganensis_10_5250__.RAST.CDS.424 or Klebsiella_michiganensis_10_5250__.RAST.CDS.5330 or Klebsiella_michiganensis_10_5250__.RAST.CDS.4460 or Klebsiella_michiganensis_10_5250__.RAST.CDS.5219 or Klebsiella_michiganensis_10_5250__.RAST.CDS.2007 or Klebsiella_michiganensis_10_5250__.RAST.CDS.5219

7. Hydrolysis of L-alanyl-L-threonine, EC 3.4.11.23
   L-alanyl-L-threonine + H2O <-> L-alanine + L-threonine  (cytoplasm)
   Genes: Klebsiella_michiganensis_10_5250__.RAST.CDS.4395 or Klebsiella_michiganensis_10_5250__.RAST.CDS.480 or Klebsiella_michiganensis_10_5250__.RAST.CDS.424 or Klebsiella_michiganensis_10_5250__.RAST.CDS.3977 or Klebsiella_michiganensis_10_5250__.RAST.CDS.5330 or Klebsiella_michiganensis_10_5250__.RAST.CDS.4460 or Klebsiella_michiganensis_10_5250__.RAST.CDS.5219 or Klebsiella_michiganensis_10_5250__.RAST.CDS.2007 or Klebsiella_michiganensis_10_5250__.RAST.CDS.5219

8. Hydrolysis of L-methionyl-L-alanine, EC 3.4.11.23
   H2O + L-methionyl-L-alanine <-> L-alanine + L-methionine  (cytoplasm)
   Genes: Klebsiella_michiganensis_10_5250__.RAST.CDS.480 or Klebsiella_michiganensis_10_5250__.RAST.CDS.4395 or Klebsiella_michiganensis_10_5250__.RAST.CDS.424 or Klebsiella_michiganensis_10_5250__.RAST.CDS.3977 or Klebsiella_michiganensis_10_5250__.RAST.CDS.5330 or Klebsiella_michiganensis_10_5250__.RAST.CDS.4460 or Klebsiella_michiganensis_10_5250__.RAST.CDS.5219 or Klebsiella_michiganensis_10_5250__.RAST.CDS.2007 or Klebsiella_michiganensis_10_5250__.RAST.CDS.5219

9. Hydrolysis of Glycyl-L-methionine, EC 3.4.11.23
   Glycyl-L-methionine + H2O <-> Glycine + L-methionine  (cytoplasm)
   Genes: Klebsiella_michiganensis_10_5250__.RAST.CDS.4395 or Klebsiella_michiganensis_10_5250__.RAST.CDS.480 or Klebsiella_michiganensis_10_5250__.RAST.CDS.3977 or Klebsiella_michiganensis_10_5250__.RAST.CDS.424 or Klebsiella_michiganensis_10_5250__.RAST.CDS.5330 or Klebsiella_michiganensis_10_5250__.RAST.CDS.4460 or Klebsiella_michiganensis_10_5250__.RAST.CDS.5219 or Klebsiella_michiganensis_10_5250__.RAST.CDS.2007 or Klebsiella_michiganensis_10_5250__.RAST.CDS.5219

10. Hydrolysis of Glycyl-L-asparagine, EC 3.4.11.23
   Glycyl-L-asparagine + H2O <-> L-asparagine + Glycine  (cytoplasm)
   Genes: Klebsiella_michiganensis_10_5250__.RAST.CDS.480 or Klebsiella_michiganensis_10_5250__.RAST.CDS.4395 or Klebsiella_michiganensis_10_5250__.RAST.CDS.3977 or Klebsiella_michiganensis_10_5250__.RAST.CDS.424 or Klebsiella_michiganensis_10_5250__.RAST.CDS.5330 or Klebsiella_michiganensis_10_5250__.RAST.CDS.4460 or Klebsiella_michiganensis_10_5250__.RAST.CDS.5219 or Klebsiella_michiganensis_10_5250__.RAST.CDS.2007 or Klebsiella_michiganensis_10_5250__.RAST.CDS.5219

11. Hydrolysis of Glycyl-L-aspartate, EC 3.4.11.23
   Glycyl-L-aspartate + H2O <-> L-aspartate + Glycine  (cytoplasm)
   Genes: Klebsiella_michiganensis_10_5250__.RAST.CDS.480 or Klebsiella_michiganensis_10_5250__.RAST.CDS.4395 or Klebsiella_michiganensis_10_5250__.RAST.CDS.3977 or Klebsiella_michiganensis_10_5250__.RAST.CDS.424 or Klebsiella_michiganensis_10_5250__.RAST.CDS.5330 or Klebsiella_michiganensis_10_5250__.RAST.CDS.4460 or Klebsiella_michiganensis_10_5250__.RAST.CDS.5219 or Klebsiella_michiganensis_10_5250__.RAST.CDS.2007 or Klebsiella_michiganensis_10_5250__.RAST.CDS.5219

12. Hydrolysis of Glycyl-L-glutamine, EC 3.4.11.23
   Glycyl-L-glutamine + H2O <-> L-glutamine + Glycine  (cytoplasm)
   Genes: Klebsiella_michiganensis_10_5250__.RAST.CDS.480 or Klebsiella_michiganensis_10_5250__.RAST.CDS.4395 or Klebsiella_michiganensis_10_5250__.RAST.CDS.424 or Klebsiella_michiganensis_10_5250__.RAST.CDS.3977 or Klebsiella_michiganensis_10_5250__.RAST.CDS.5330 or Klebsiella_michiganensis_10_5250__.RAST.CDS.4460 or Klebsiella_michiganensis_10_5250__.RAST.CDS.5219 or Klebsiella_michiganensis_10_5250__.RAST.CDS.2007 or Klebsiella_michiganensis_10_5250__.RAST.CDS.5219

13. Hydrolysis of Glycyl-L-glutamate, EC 3.4.11.23
   Glycyl-L-glutamate + H2O <-> L-glutamate + Glycine  (cytoplasm)
   Genes: Klebsiella_michiganensis_10_5250__.RAST.CDS.480 or Klebsiella_michiganensis_10_5250__.RAST.CDS.4395 or Klebsiella_michiganensis_10_5250__.RAST.CDS.3977 or Klebsiella_michiganensis_10_5250__.RAST.CDS.424 or Klebsiella_michiganensis_10_5250__.RAST.CDS.5330 or Klebsiella_michiganensis_10_5250__.RAST.CDS.4460 or Klebsiella_michiganensis_10_5250__.RAST.CDS.5219 or Klebsiella_michiganensis_10_5250__.RAST.CDS.2007 or Klebsiella_michiganensis_10_5250__.RAST.CDS.5219

14. Hydrolysis of Glycylleucine, EC 3.4.11.2
   Glycylleucine + H2O <-> Glycine + L-leucine  (cytoplasm)
   Genes: Klebsiella_michiganensis_10_5250__.RAST.CDS.4395 or Klebsiella_michiganensis_10_5250__.RAST.CDS.480 or Klebsiella_michiganensis_10_5250__.RAST.CDS.424 or Klebsiella_michiganensis_10_5250__.RAST.CDS.3977 or Klebsiella_michiganensis_10_5250__.RAST.CDS.5330 or Klebsiella_michiganensis_10_5250__.RAST.CDS.4460 or Klebsiella_michiganensis_10_5250__.RAST.CDS.5219 or Klebsiella_michiganensis_10_5250__.RAST.CDS.2007 or Klebsiella_michiganensis_10_5250__.RAST.CDS.5219

15. Hydrolysis of Glycylphenylalanine, EC 3.4.11.2
   Glycylphenylalanine + H2O <-> Glycine + L-phenylalanine  (cytoplasm)
   Genes: Klebsiella_michiganensis_10_5250__.RAST.CDS.480 or Klebsiella_michiganensis_10_5250__.RAST.CDS.4395 or Klebsiella_michiganensis_10_5250__.RAST.CDS.424 or Klebsiella_michiganensis_10_5250__.RAST.CDS.3977 or Klebsiella_michiganensis_10_5250__.RAST.CDS.5330 or Klebsiella_michiganensis_10_5250__.RAST.CDS.4460 or Klebsiella_michiganensis_10_5250__.RAST.CDS.5219 or Klebsiella_michiganensis_10_5250__.RAST.CDS.2007 or Klebsiella_michiganensis_10_5250__.RAST.CDS.5219

16. Hydrolysis of Prolylglycine, EC 3.4.13.18
   Glycylproline + H2O <-> Glycine + L-proline  (cytoplasm)
   Genes: Klebsiella_michiganensis_10_5250__.RAST.CDS.4395 or Klebsiella_michiganensis_10_5250__.RAST.CDS.480 or Klebsiella_michiganensis_10_5250__.RAST.CDS.3977 or Klebsiella_michiganensis_10_5250__.RAST.CDS.424 or Klebsiella_michiganensis_10_5250__.RAST.CDS.5330 or Klebsiella_michiganensis_10_5250__.RAST.CDS.4460 or Klebsiella_michiganensis_10_5250__.RAST.CDS.5219 or Klebsiella_michiganensis_10_5250__.RAST.CDS.2007 or Klebsiella_michiganensis_10_5250__.RAST.CDS.5219

17. Hydrolysis of Glycyl-L-tyrosine, EC 3.4.11.23
   Glycyl-L-tyrosine + H2O <-> Glycine + L-tyrosine  (cytoplasm)
   Genes: Klebsiella_michiganensis_10_5250__.RAST.CDS.4395 or Klebsiella_michiganensis_10_5250__.RAST.CDS.480 or Klebsiella_michiganensis_10_5250__.RAST.CDS.424 or Klebsiella_michiganensis_10_5250__.RAST.CDS.3977 or Klebsiella_michiganensis_10_5250__.RAST.CDS.5330 or Klebsiella_michiganensis_10_5250__.RAST.CDS.4460 or Klebsiella_michiganensis_10_5250__.RAST.CDS.5219 or Klebsiella_michiganensis_10_5250__.RAST.CDS.2007 or Klebsiella_michiganensis_10_5250__.RAST.CDS.5219

18. Gly-Cys aminopeptidase
   Gly-Cys + H2O -> L-cysteine + Glycine  (cytoplasm)
   Genes: Klebsiella_michiganensis_10_5250__.RAST.CDS.480 or Klebsiella_michiganensis_10_5250__.RAST.CDS.4395 or Klebsiella_michiganensis_10_5250__.RAST.CDS.3977 or Klebsiella_michiganensis_10_5250__.RAST.CDS.424 or Klebsiella_michiganensis_10_5250__.RAST.CDS.5330 or Klebsiella_michiganensis_10_5250__.RAST.CDS.4460 or Klebsiella_michiganensis_10_5250__.RAST.CDS.5219 or Klebsiella_michiganensis_10_5250__.RAST.CDS.2007 or Klebsiella_michiganensis_10_5250__.RAST.CDS.5219

Genes: Klebsiella_michiganensis_10_5250__.RAST.CDS.4395, Klebsiella_michiganensis_10_5250__.RAST.CDS.480, Klebsiella_michiganensis_10_5250__.RAST.CDS.3977, Klebsiella_michiganensis_10_5250__.RAST.CDS.424, Klebsiella_michiganensis_10_5250__.RAST.CDS.5330, Klebsiella_michiganensis_10_5250__.RAST.CDS.4460, Klebsiella_michiganensis_10_5250__.RAST.CDS.5219, Klebsiella_michiganensis_10_5250__.RAST.CDS.2007